# Glyoxylate and dicarboxylate metabolism - Acinetobacter ursingii
KEGG pathway aug00630
Organism: Acinetobacter ursingii (Prokaryotes > Bacteria > other Gammaproteobacteria > Acinetobacter)
Projected from a reference pathway through KEGG orthologs, so not all of it need apply to this organism.
Only part of this genome's gene assignments is listed here.
Class: Metabolism > Carbohydrate metabolism

## Glyoxylate cycle (module M00012, complete in this genome)
Step 1: Acetyl-CoA + Oxaloacetate <=> Citrate. Citrate + CoA <=> Acetyl-CoA + H2O + Oxaloacetate (R00351, EC 2.3.3.1, 2.3.3.5). Catalysed by citrate synthase: URS_1885; 2-methylcitrate synthase: URS_3259.
Step 2: Citrate <=> cis-Aconitate. Citrate <=> cis-Aconitate + H2O (R01325, EC 4.2.1.3). Catalysed by aconitate hydratase 2 / 2-methylisocitrate dehydratase: URS_2911; aconitate hydratase A / 2-methylisocitrate dehydratase: URS_1842.
Step 3: cis-Aconitate <=> Isocitrate. Isocitrate <=> cis-Aconitate + H2O (R01900, EC 4.2.1.3). Catalysed by aconitate hydratase 2 / 2-methylisocitrate dehydratase: URS_2911; aconitate hydratase A / 2-methylisocitrate dehydratase: URS_1842.
Step 4: Isocitrate => Glyoxylate. Isocitrate <=> Succinate + Glyoxylate (R00479, EC 4.1.3.1). Catalysed by isocitrate/methylisocitrate lyase: URS_1962.
Step 5: Acetyl-CoA + Glyoxylate <=> (S)-Malate. (S)-Malate + CoA <=> Acetyl-CoA + H2O + Glyoxylate (R00472, EC 2.3.3.9). Catalysed by malate synthase: URS_2488.
Step 6: (S)-Malate <=> Oxaloacetate. (S)-Malate + NAD+ <=> Oxaloacetate + NADH + H+ (R00342, EC 1.1.1.37). Catalysed by malate dehydrogenase: URS_0525.

## Further reactions
Acetyl-CoA => Acetoacetyl-CoA. 2 Acetyl-CoA <=> CoA + Acetoacetyl-CoA (R00238, EC 2.3.1.9). Catalysed by acetyl-CoA C-acetyltransferase: URS_0087, URS_0485, URS_1640, URS_2637.
2-Phosphoglycolate => Glycolate. 2-Phosphoglycolate + H2O <=> Glycolate + Orthophosphate (R01334, EC 3.1.3.18). Catalysed by phosphoglycolate phosphatase: URS_0724, URS_1498, URS_1708.
Hydrogen peroxide => Oxygen. 2 Hydrogen peroxide <=> Oxygen + 2 H2O (R00009, EC 1.11.1.6). Catalysed by catalase: URS_1504.
Glycine => L-Serine. 5,10-Methylenetetrahydrofolate + Glycine + H2O <=> Tetrahydrofolate + L-Serine (R00945, EC 2.1.2.1). Catalysed by glycine hydroxymethyltransferase: URS_2302.
Hydroxypyruvate => D-Glycerate. D-Glycerate + NAD+ <=> Hydroxypyruvate + NADH + H+ (R01388, EC 1.1.1.29, 1.1.1.81). Catalysed by glycerate dehydrogenase: URS_0640; glyoxylate/hydroxypyruvate/2-ketogluconate reductase: URS_2991; glyoxylate/hydroxypyruvate reductase: URS_2742.
Hydroxypyruvate => D-Glycerate. D-Glycerate + NADP+ <=> Hydroxypyruvate + NADPH + H+ (R01392, EC 1.1.1.79, 1.1.1.81). Catalysed by glyoxylate/hydroxypyruvate/2-ketogluconate reductase: URS_2991; glyoxylate/hydroxypyruvate reductase: URS_2742.
Glycine => Ammonia. Glycine + Tetrahydrofolate + NAD+ <=> 5,10-Methylenetetrahydrofolate + Ammonia + CO2 + NADH + H+ (R01221, EC 1.4.1.27). Catalysed by dihydrolipoyl dehydrogenase: URS_1625, URS_1892; glycine cleavage system H protein: URS_2790.
Glycolate <=> Glyoxylate. Glycolate + NADP+ <=> Glyoxylate + NADPH + H+ (R00465, EC 1.1.1.79). Catalysed by glyoxylate/hydroxypyruvate/2-ketogluconate reductase: URS_2991; glyoxylate/hydroxypyruvate reductase: URS_2742.
Glycolate <=> Glyoxylate. Glycolate + NAD+ <=> Glyoxylate + NADH + H+ (R00717, EC 1.1.1.29). Catalysed by glycerate dehydrogenase: URS_0640.
L-Glutamate => L-Glutamine. ATP + L-Glutamate + Ammonia <=> ADP + Orthophosphate + L-Glutamine (R00253, EC 6.3.1.2). Catalysed by glutamine synthetase: URS_3253.
Hydroxypyruvate <=> 2-Hydroxy-3-oxopropanoate (R01394, EC 5.3.1.22). Catalysed by hydroxypyruvate isomerase: URS_1582.
D-Glycerate => 2-Phospho-D-glycerate. D-Glycerate + ATP <=> 2-Phospho-D-glycerate + ADP (R08572, EC 2.7.1.165). Catalysed by glycerate 2-kinase: URS_2140.
Acetate => Acetyl-CoA. ATP + Acetate + CoA <=> AMP + Diphosphate + Acetyl-CoA (R00235, EC 6.2.1.1). Catalysed by acetyl-CoA synthetase: URS_0929, URS_2951.
N-Formylderivatives => Formate. 10-Formyltetrahydrofolate + H2O <=> Formate + Tetrahydrofolate (R00944, EC 3.5.1.10). Catalysed by formyltetrahydrofolate deformylase: URS_1551.
meso-Tartaric acid <=> 2-Hydroxy-3-oxosuccinate. meso-Tartaric acid + NAD+ <=> 2-Hydroxy-3-oxosuccinate + NADH + H+ (R02545, EC 1.1.1.93). Catalysed by tartrate dehydrogenase/decarboxylase / D-malate dehydrogenase: URS_2183.
(R,R)-Tartaric acid <=> 2-Hydroxy-3-oxosuccinate. (R,R)-Tartaric acid + NAD+ <=> 2-Hydroxy-3-oxosuccinate + NADH + H+ (R06180, EC 1.1.1.93). Catalysed by tartrate dehydrogenase/decarboxylase / D-malate dehydrogenase: URS_2183.

## Modules complete in this genome
Glyoxylate cycle (M00012)
